Glycolysis/gluconeogenesis in Paenibacillus senegalensis JC66
Subsystem of AGORA2 Paenibacillus senegalensis JC66, a genome-scale metabolic model of Paenibacillus senegalensis JC66, version 2.01. It holds 25 reactions and 32 genes.
Reactions are grouped by the subsystem they have in other AGORA2 strains.

1. alcohol dehydrogenase (ethanol) (ALCD2x), EC 1.1.1.1, 1.1.1.71
   Ethanol + NAD+ <-> Acetaldehyde + H+ + NADH  (cytoplasm)
   Genes: PSHG_RS30310 or PSHG_RS10425 or PSHG_RS05975

2. Aldehyde Dehydrogenase (Acetaldehyde, NAD) (ALDD2x), EC 1.2.1.3, 1.2.1.5
   Acetaldehyde + H2O + NAD+ -> Acetate + 2 H+ + NADH  (cytoplasm)
   Genes: PSHG_RS15290

3. Acetyl Coenzyme A Synthetase (ACS), EC 6.2.1.1
   Acetate + ATP + CoA -> Acetyl-CoA + AMP + Diphosphate  (cytoplasm)
   Genes: PSHG_RS04225

4. pyruvate dehydrogenase (dihydrolipoamide) reversible (PDHbr), EC 2.3.1.12
   S-Acetyldihydrolipoamide + CoA <-> Acetyl-CoA + dihydrolipoamide  (cytoplasm)
   Genes: PSHG_RS14440

5. pyruvate dehydrogenase (dihydrolipoamide dehydrogenase) (PDHc), EC 1.8.1.4
   dihydrolipoamide + NAD+ -> H+ + lipoamide + NADH  (cytoplasm)
   Genes: PSHG_RS14565 or PSHG_RS14435

6. aldehyde dehydrogenase D glyceraldehyde NAD (ALDD8x)
   D-Glyceraldehyde + H2O + NAD+ -> D-glycerate + 2 H+ + NADH  (cytoplasm)
   Genes: PSHG_RS15290

7. Enolase (ENO), EC 4.2.1.11
   D-Glycerate 2-phosphate <-> H2O + Phosphoenolpyruvate  (cytoplasm)
   Genes: PSHG_RS11840

8. Pyruvate Kinase (PYK), EC 2.7.1.40
   ADP + H+ + Phosphoenolpyruvate -> ATP + Pyruvate  (cytoplasm)
   Genes: PSHG_RS09020

9. Pyruvate,phosphate dikinase. (PPDK), EC 2.7.9.1
   ATP + phosphate + Pyruvate -> AMP + H+ + Phosphoenolpyruvate + Diphosphate  (cytoplasm)
   Genes: PSHG_RS16410

10. fructose-1-phosphate kinase (FRUK), EC 2.7.1.56
   ATP + D-Fructose 1-phosphate -> ADP + D-Fructose 1,6-bisphosphate + H+  (cytoplasm)
   Genes: unknown gene and PSHG_RS11610

11. Fructose-Bisphosphate Aldolase (FBA), EC 4.1.2.13
   D-Fructose 1,6-bisphosphate <-> Dihydroxyacetone phosphate + Glyceraldehyde 3-phosphate  (cytoplasm)
   Genes: PSHG_RS23385 or PSHG_RS01350 or PSHG_RS19690 or PSHG_RS15310

12. Triose-Phosphate Isomerase (TPI), EC 5.3.1.1
   Dihydroxyacetone phosphate <-> Glyceraldehyde 3-phosphate  (cytoplasm)
   Genes: PSHG_RS11850

13. glyceraldehyde-3-phosphate dehydrogenase (NADP+) irreversible (D_GLY3PRi)
   Glyceraldehyde 3-phosphate + H2O + NADP+ -> 3-Phospho-D-glycerate + 2 H+ + NADPH  (cytoplasm)
   Genes: PSHG_RS30305

14. Phosphoglycerate Kinase (PGK), EC 2.7.2.3
   3-Phospho-D-glycerate + ATP <-> 3-Phospho-D-glyceroyl phosphate + ADP  (cytoplasm)
   Genes: PSHG_RS11855

15. Glyceraldehyde-3-Phosphate Dehydrogenase (GAPD), EC 1.2.1.12, 1.2.1.59
   Glyceraldehyde 3-phosphate + NAD+ + phosphate <-> 3-Phospho-D-glyceroyl phosphate + H+ + NADH  (cytoplasm)
   Genes: PSHG_RS15005 or PSHG_RS11860

16. Phosphoglycerate Mutase (PGM), EC 5.4.2.1, 5.4.2.11, 5.4.2.12
   D-Glycerate 2-phosphate <-> 3-Phospho-D-glycerate  (cytoplasm)
   Genes: PSHG_RS08475 or PSHG_RS11845

17. Fructose-Bisphosphatase (FBP), EC 3.1.3.11
   D-Fructose 1,6-bisphosphate + H2O -> D-Fructose 6-phosphate + phosphate  (cytoplasm)
   Genes: PSHG_RS14995

18. beta-D-Glucose 6-phosphate ketol-isomerase (G6PI3), EC 5.3.1.9
   beta-D-glucose 6-phosphate <-> D-Fructose 6-phosphate  (cytoplasm)
   Genes: PSHG_RS22065 or PSHG_RS10575

19. Phosphofructokinase (PFK), EC 2.7.1.11
   ATP + D-Fructose 6-phosphate -> ADP + D-Fructose 1,6-bisphosphate + H+  (cytoplasm)
   Genes: PSHG_RS16610 or PSHG_RS01355

20. Glucose-6-Phosphate Isomerase (PGI), EC 5.3.1.9
   D-Glucose 6-phosphate <-> D-Fructose 6-phosphate  (cytoplasm)
   Genes: PSHG_RS22065 or PSHG_RS10575

21. glucose-1-phosphate adenylyltransferase (GLGC), EC 2.7.7.27
   ATP + D-Glucose 1-phosphate + H+ -> ADP alpha-D-glucoside(2-) + Diphosphate  (cytoplasm)
   Genes: PSHG_RS11320 and unknown gene

22. Hexokinase (D-Glucose:ATP) (HEX1), EC 2.7.1.1, 2.7.1.2
   ATP + D-glucose -> ADP + D-Glucose 6-phosphate + H+  (cytoplasm)
   Genes: PSHG_RS13070 or PSHG_RS13015 or PSHG_RS11900

23. alpha-D-Glucose 6-phosphate ketol-isomerase (G6PI), EC 5.3.1.9
   D-Glucose 6-phosphate <-> beta-D-glucose 6-phosphate  (cytoplasm)
   Genes: PSHG_RS10575

24. ATPD-glucose 6-phosphotransferase (HEXb), EC 2.7.1.1
   ATP + beta D-glucose -> ADP + beta-D-glucose 6-phosphate + H+  (cytoplasm)
   Genes: PSHG_RS11900 or PSHG_RS13015 or PSHG_RS13070

25. Phosphofructokinase (PFK_2), EC 2.7.1.11
   ATP + D-Tagatose 6-phosphate -> ADP + H+ + D-Tagatose 1,6-biphosphate  (cytoplasm)
   Genes: (unknown gene and PSHG_RS11610) or PSHG_RS16610 or PSHG_RS01355

Genes: PSHG_RS04225, PSHG_RS30310, PSHG_RS10425, PSHG_RS05975, PSHG_RS15290, PSHG_RS30305, PSHG_RS11840, PSHG_RS23385, PSHG_RS01350, PSHG_RS19690, PSHG_RS15310, PSHG_RS14995, PSHG_RS11610, PSHG_RS10575, PSHG_RS22065, PSHG_RS15005, PSHG_RS11860, PSHG_RS11320, PSHG_RS13070, PSHG_RS13015, PSHG_RS11900, PSHG_RS14440, PSHG_RS14565, PSHG_RS14435, PSHG_RS16610, PSHG_RS01355, PSHG_RS11855, PSHG_RS08475, PSHG_RS11845, PSHG_RS16410, PSHG_RS09020, PSHG_RS11850